Solute transport > carrier-mediated transport > DMT superfamily > NST-TPT group > nucleotide sugar transporter (UTR1/5)
Chlamydomonas reinhardtii, MapMan bin assignment (PLAZA 5.0)

Identifier: 24.2.1.1.5
Parent bin: Solute transport > carrier-mediated transport > DMT superfamily > NST-TPT group

Genes assigned to this bin (4):
CHLRE_01g032050v5, CHLRE_02g081500v5, CHLRE_06g260100v5, CHLRE_16g676900v5
